A KEGG organism pathway
Organism: Oenococcus oeni (Prokaryotes > Bacteria > Bacilli > Oenococcus)
The steps and any description are KEGG's general ones. This genome's genes are matched to them by orthology.

Genes:
- OEOE_0975: SSU ribosomal protein S2P [K02967]
- OEOE_0601: SSU ribosomal protein S3P [K02982]
- OEOE_1394: SSU ribosomal protein S4P [K02986]
- OEOE_0611: SSU ribosomal protein S5P [K02988]
- OEOE_0010: SSU ribosomal protein S6P [K02990]
- OEOE_1315: SSU ribosomal protein S7P [K02992]
- OEOE_0608: SSU ribosomal protein S8P [K02994]
- OEOE_0629: SSU ribosomal protein S9P [K02996]
- OEOE_0594: SSU ribosomal protein S10P [K02946]
- OEOE_0619: SSU ribosomal protein S11P [K02948]
- OEOE_1316: SSU ribosomal protein S12P [K02950]
- OEOE_0618: SSU ribosomal protein S13P [K02952]
- OEOE_1030: SSU ribosomal protein S14P [K02954]
- OEOE_1283: SSU ribosomal protein S15P [K02956]
- OEOE_0798: SSU ribosomal protein S16P [K02959]
- OEOE_0604: SSU ribosomal protein S17P [K02961]
- OEOE_0012: SSU ribosomal protein S18P [K02963]
- OEOE_0599: SSU ribosomal protein S19P [K02965]
- OEOE_1284: SSU ribosomal protein S20P [K02968]
- OEOE_0984: SSU ribosomal protein S21P [K02970]
- OEOE_1418: LSU ribosomal protein L1P [K02863]
- OEOE_0598: LSU ribosomal protein L2P [K02886]
- OEOE_0595: LSU ribosomal protein L3P [K02906]
- OEOE_0596: LSU ribosomal protein L4P [K02926]
- OEOE_0607: LSU ribosomal protein L5P [K02931]
- OEOE_0609: LSU ribosomal protein L6P [K02933]
- OEOE_1416: LSU ribosomal protein L12P [K02935]
- OEOE_0014: LSU ribosomal protein L9P [K02939]
- OEOE_1417: LSU ribosomal protein L10P [K02864]
- OEOE_1419: LSU ribosomal protein L11P [K02867]
- OEOE_0628: LSU ribosomal protein L13P [K02871]
- OEOE_0605: LSU ribosomal protein L14P [K02874]
- OEOE_0613: LSU ribosomal protein L15P [K02876]
- OEOE_0602: LSU ribosomal protein L16P [K02878]
- OEOE_0621: LSU ribosomal protein L17P [K02879]
- OEOE_0610: LSU ribosomal protein L18P [K02881]
- OEOE_0802: LSU ribosomal protein L19P [K02884]
- OEOE_1278: LSU ribosomal protein L20P [K02887]
- OEOE_0957: LSU ribosomal protein L21P [K02888]
- OEOE_0600: LSU ribosomal protein L22P [K02890]
- OEOE_0597: LSU ribosomal protein L23P [K02892]
- OEOE_0606: LSU ribosomal protein L24P [K02895]
- OEOE_0958: LSU ribosomal protein L27P [K02899]
- OEOE_0446: LSU ribosomal protein L28P [K02902]
- OEOE_0603: LSU ribosomal protein L29P [K02904]
- OEOE_0612: LSU ribosomal protein L30P [K02907]
- OEOE_1784: LSU ribosomal protein L31P [K02909]
- OEOE_0770: LSU ribosomal protein L32P [K02911]
- OEOE_1029: LSU ribosomal protein L33P [K02913]
- OEOE_1864: LSU ribosomal protein L34P [K02914]
- OEOE_1279: LSU ribosomal protein L35P [K02916]
- OEOE_0617: LSU ribosomal protein L36P [K02919]
- OEOE_r0653: 16S ribosomal RNA [K01977]
- OEOE_r1373: 16S ribosomal RNA [K01977]
- OEOE_r0655: 23S ribosomal RNA [K01980]
- OEOE_r1371: 23S ribosomal RNA [K01980]
- OEOE_r0656: 5S ribosomal RNA [K01985]
- OEOE_r1370: 5S ribosomal RNA [K01985]

Name of this pathway: Ribosome - Oenococcus oeni
KEGG pathway ooe03010
Class: Genetic Information Processing > Translation
